Organism: Cucumis sativus
Source: MapMan bin assignment (MapMan store resource 536)

Zeatin O-glucosyltransferase (5):
csav3_7g008420, csav3_4g028950, csav3_7g008380, csav3_4g028910, csav3_4g028960

Dehydrogenase (8):
csav3_1g040500, csav3_2g029070, csav3_4g027750, csav3_1g040510, csav3_5g006200, csav3_4g036030, csav3_2g001450, csav3_3g040790

MapMan bin: Phytohormone action > cytokinin > conjugation and degradation
Identifier: 11.4.3
Parent bin: Phytohormone action > cytokinin
Child terms with annotated genes: Phytohormone action > cytokinin > conjugation and degradation > zeatin O-glucosyltransferase (ZOG) (5); Phytohormone action > cytokinin > conjugation and degradation > cytokinin dehydrogenase (CKX) (8)
